Pathway: Fatty acid biosynthesis - Magnolia sinica
KEGG pathway msin00061
Organism: Magnolia sinica (Eukaryotes > Plants > other Core angiosperms > Magnolia family)
Derived from the reference map by orthology, which does not show that the pathway is active here.
Class: Metabolism > Lipid metabolism

Fatty acid biosynthesis, elongation (module M00083, complete in this genome):
Step 1: Acetyl-[acyl-carrier protein] + Malonyl-[acyl-carrier protein] => Acetoacetyl-[acp]. Acetyl-[acyl-carrier protein] + Malonyl-[acyl-carrier protein] <=> Acetoacetyl-[acp] + CO2 + Acyl-carrier protein (R04355, EC 2.3.1.179). Catalysed by 3-oxoacyl-[acyl-carrier-protein] synthase II: 131250941, 131251802, 131252736, 131252738, 131228034, 131241184, 131245209.
Step 2: Acetoacetyl-[acp] <=> (3R)-3-Hydroxybutanoyl-[acyl-carrier protein]. (3R)-3-Hydroxybutanoyl-[acyl-carrier protein] + NADP+ <=> Acetoacetyl-[acp] + NADPH + H+ (R04533, EC 1.1.1.100). Catalysed by 3-oxoacyl-[acyl-carrier protein] reductase: 131249258, 131249259, 131227530, 131227583, 131229470, 131232905, 131246272.
Step 3: (3R)-3-Hydroxybutanoyl-[acyl-carrier protein] <=> But-2-enoyl-[acyl-carrier protein]. (3R)-3-Hydroxybutanoyl-[acyl-carrier protein] <=> But-2-enoyl-[acyl-carrier protein] + H2O (R04428, EC 4.2.1.59). Catalysed by 3-hydroxyacyl-[acyl-carrier-protein] dehydratase: 131242213, 131242896.
Step 4: But-2-enoyl-[acyl-carrier protein] <=> Butyryl-[acp]. Butyryl-[acp] + NAD+ <=> But-2-enoyl-[acyl-carrier protein] + NADH + H+ (R04429, EC 1.3.1.9). Catalysed by enoyl-[acyl-carrier protein] reductase I: 131219585, 131222390. Alternatively: Butyryl-[acp] + NADP+ <=> But-2-enoyl-[acyl-carrier protein] + NADPH + H+ (R04430, EC 1.3.1.10, 1.3.1.-). Catalysed by enoyl-[acyl-carrier protein] reductase I: 131219585, 131222390; mitochondrial enoyl-[acyl-carrier protein] reductase / trans-2-enoyl-CoA reductase: 131228545.
Step 5: Butyryl-[acp] + Malonyl-[acyl-carrier protein] => 3-Oxohexanoyl-[acp]. Butyryl-[acp] + Malonyl-[acyl-carrier protein] <=> 3-Oxohexanoyl-[acp] + CO2 + Acyl-carrier protein (R04952, EC 2.3.1.179). Catalysed by 3-oxoacyl-[acyl-carrier-protein] synthase II: 131250941, 131251802, 131252736, 131252738, 131228034, 131241184, 131245209.
Step 6: 3-Oxohexanoyl-[acp] <=> (3R)-3-Hydroxyhexanoyl-[acyl-carrier protein]. (3R)-3-Hydroxyhexanoyl-[acyl-carrier protein] + NADP+ <=> 3-Oxohexanoyl-[acp] + NADPH + H+ (R04953, EC 1.1.1.100). Catalysed by 3-oxoacyl-[acyl-carrier protein] reductase: 131249258, 131249259, 131227530, 131227583, 131229470, 131232905, 131246272.
Step 7: (3R)-3-Hydroxyhexanoyl-[acyl-carrier protein] <=> trans-Hex-2-enoyl-[acp]. (3R)-3-Hydroxyhexanoyl-[acyl-carrier protein] <=> trans-Hex-2-enoyl-[acp] + H2O (R04954, EC 4.2.1.59). Catalysed by 3-hydroxyacyl-[acyl-carrier-protein] dehydratase: 131242213, 131242896.
Step 8: trans-Hex-2-enoyl-[acp] <=> Hexanoyl-[acp]. Hexanoyl-[acp] + NAD+ <=> trans-Hex-2-enoyl-[acp] + NADH + H+ (R04955, EC 1.3.1.9). Catalysed by enoyl-[acyl-carrier protein] reductase I: 131219585, 131222390. Alternatively: Hexanoyl-[acp] + NADP+ <=> trans-Hex-2-enoyl-[acp] + NADPH + H+ (R04956, EC 1.3.1.10, 1.3.1.-). Catalysed by enoyl-[acyl-carrier protein] reductase I: 131219585, 131222390; mitochondrial enoyl-[acyl-carrier protein] reductase / trans-2-enoyl-CoA reductase: 131228545.
Step 9: Hexanoyl-[acp] + Malonyl-[acyl-carrier protein] => 3-Oxooctanoyl-[acp]. Hexanoyl-[acp] + Malonyl-[acyl-carrier protein] <=> 3-Oxooctanoyl-[acp] + CO2 + Acyl-carrier protein (R04957, EC 2.3.1.179). Catalysed by 3-oxoacyl-[acyl-carrier-protein] synthase II: 131250941, 131251802, 131252736, 131252738, 131228034, 131241184, 131245209.
Step 10: 3-Oxooctanoyl-[acp] <=> (3R)-3-Hydroxyoctanoyl-[acyl-carrier protein]. (3R)-3-Hydroxyoctanoyl-[acyl-carrier protein] + NADP+ <=> 3-Oxooctanoyl-[acp] + NADPH + H+ (R04536, EC 1.1.1.100). Catalysed by 3-oxoacyl-[acyl-carrier protein] reductase: 131249258, 131249259, 131227530, 131227583, 131229470, 131232905, 131246272.
Step 11: (3R)-3-Hydroxyoctanoyl-[acyl-carrier protein] <=> trans-Oct-2-enoyl-[acp]. (3R)-3-Hydroxyoctanoyl-[acyl-carrier protein] <=> trans-Oct-2-enoyl-[acp] + H2O (R04537, EC 4.2.1.59). Catalysed by 3-hydroxyacyl-[acyl-carrier-protein] dehydratase: 131242213, 131242896.
Step 12: trans-Oct-2-enoyl-[acp] <=> Octanoyl-[acp]. Octanoyl-[acp] + NAD+ <=> trans-Oct-2-enoyl-[acp] + NADH + H+ (R04958, EC 1.3.1.9). Catalysed by enoyl-[acyl-carrier protein] reductase I: 131219585, 131222390. Alternatively: Octanoyl-[acp] + NADP+ <=> trans-Oct-2-enoyl-[acp] + NADPH + H+ (R04959, EC 1.3.1.10, 1.3.1.-). Catalysed by enoyl-[acyl-carrier protein] reductase I: 131219585, 131222390; mitochondrial enoyl-[acyl-carrier protein] reductase / trans-2-enoyl-CoA reductase: 131228545.
Step 13: Octanoyl-[acp] + Malonyl-[acyl-carrier protein] => 3-Oxodecanoyl-[acp]. Octanoyl-[acp] + Malonyl-[acyl-carrier protein] <=> 3-Oxodecanoyl-[acp] + CO2 + Acyl-carrier protein (R04960, EC 2.3.1.179). Catalysed by 3-oxoacyl-[acyl-carrier-protein] synthase II: 131250941, 131251802, 131252736, 131252738, 131228034, 131241184, 131245209.
Step 14: 3-Oxodecanoyl-[acp] <=> (3R)-3-Hydroxydecanoyl-[acyl-carrier protein]. (3R)-3-Hydroxydecanoyl-[acyl-carrier protein] + NADP+ <=> 3-Oxodecanoyl-[acp] + NADPH (R04534, EC 1.1.1.100). Catalysed by 3-oxoacyl-[acyl-carrier protein] reductase: 131249258, 131249259, 131227530, 131227583, 131229470, 131232905, 131246272.
Step 15: (3R)-3-Hydroxydecanoyl-[acyl-carrier protein] <=> trans-Dec-2-enoyl-[acp]. (3R)-3-Hydroxydecanoyl-[acyl-carrier protein] <=> trans-Dec-2-enoyl-[acp] + H2O (R04535, EC 4.2.1.59). Catalysed by 3-hydroxyacyl-[acyl-carrier-protein] dehydratase: 131242213, 131242896.
Step 16: trans-Dec-2-enoyl-[acp] <=> Decanoyl-[acp]. Decanoyl-[acp] + NAD+ <=> trans-Dec-2-enoyl-[acp] + NADH + H+ (R04961, EC 1.3.1.9). Catalysed by enoyl-[acyl-carrier protein] reductase I: 131219585, 131222390. Alternatively: Decanoyl-[acp] + NADP+ <=> trans-Dec-2-enoyl-[acp] + NADPH + H+ (R04962, EC 1.3.1.10, 1.3.1.-). Catalysed by enoyl-[acyl-carrier protein] reductase I: 131219585, 131222390; mitochondrial enoyl-[acyl-carrier protein] reductase / trans-2-enoyl-CoA reductase: 131228545.
Step 17: Decanoyl-[acp] + Malonyl-[acyl-carrier protein] => 3-Oxododecanoyl-[acp]. Decanoyl-[acp] + Malonyl-[acyl-carrier protein] <=> 3-Oxododecanoyl-[acp] + CO2 + Acyl-carrier protein (R04963, EC 2.3.1.179). Catalysed by 3-oxoacyl-[acyl-carrier-protein] synthase II: 131250941, 131251802, 131252736, 131252738, 131228034, 131241184, 131245209.
Step 18: 3-Oxododecanoyl-[acp] <=> (3R)-3-Hydroxydodecanoyl-[acyl-carrier protein]. (3R)-3-Hydroxydodecanoyl-[acyl-carrier protein] + NADP+ <=> 3-Oxododecanoyl-[acp] + NADPH + H+ (R04964, EC 1.1.1.100). Catalysed by 3-oxoacyl-[acyl-carrier protein] reductase: 131249258, 131249259, 131227530, 131227583, 131229470, 131232905, 131246272.
Step 19: (3R)-3-Hydroxydodecanoyl-[acyl-carrier protein] <=> trans-Dodec-2-enoyl-[acp]. (3R)-3-Hydroxydodecanoyl-[acyl-carrier protein] <=> trans-Dodec-2-enoyl-[acp] + H2O (R04965, EC 4.2.1.59). Catalysed by 3-hydroxyacyl-[acyl-carrier-protein] dehydratase: 131242213, 131242896.
Step 20: trans-Dodec-2-enoyl-[acp] <=> Dodecanoyl-[acyl-carrier protein]. Dodecanoyl-[acyl-carrier protein] + NAD+ <=> trans-Dodec-2-enoyl-[acp] + NADH + H+ (R04724, EC 1.3.1.9). Catalysed by enoyl-[acyl-carrier protein] reductase I: 131219585, 131222390. Alternatively: Dodecanoyl-[acyl-carrier protein] + NADP+ <=> trans-Dodec-2-enoyl-[acp] + NADPH + H+ (R04725, EC 1.3.1.10, 1.3.1.-). Catalysed by enoyl-[acyl-carrier protein] reductase I: 131219585, 131222390; mitochondrial enoyl-[acyl-carrier protein] reductase / trans-2-enoyl-CoA reductase: 131228545.
Step 21: Dodecanoyl-[acyl-carrier protein] + Malonyl-[acyl-carrier protein] => 3-Oxotetradecanoyl-[acp]. Dodecanoyl-[acyl-carrier protein] + Malonyl-[acyl-carrier protein] <=> 3-Oxotetradecanoyl-[acp] + CO2 + Acyl-carrier protein (R04726, EC 2.3.1.179). Catalysed by 3-oxoacyl-[acyl-carrier-protein] synthase II: 131250941, 131251802, 131252736, 131252738, 131228034, 131241184, 131245209.
Step 22: 3-Oxotetradecanoyl-[acp] <=> (3R)-3-Hydroxytetradecanoyl-[acyl-carrier protein]. (3R)-3-Hydroxytetradecanoyl-[acyl-carrier protein] + NADP+ <=> 3-Oxotetradecanoyl-[acp] + NADPH + H+ (R04566, EC 1.1.1.100). Catalysed by 3-oxoacyl-[acyl-carrier protein] reductase: 131249258, 131249259, 131227530, 131227583, 131229470, 131232905, 131246272.
Step 23: (3R)-3-Hydroxytetradecanoyl-[acyl-carrier protein] <=> trans-Tetradec-2-enoyl-[acp]. (3R)-3-Hydroxytetradecanoyl-[acyl-carrier protein] <=> trans-Tetradec-2-enoyl-[acp] + H2O (R04568, EC 4.2.1.59). Catalysed by 3-hydroxyacyl-[acyl-carrier-protein] dehydratase: 131242213, 131242896.
Step 24: trans-Tetradec-2-enoyl-[acp] <=> Tetradecanoyl-[acp]. Tetradecanoyl-[acp] + NAD+ <=> trans-Tetradec-2-enoyl-[acp] + NADH + H+ (R04966, EC 1.3.1.9). Catalysed by enoyl-[acyl-carrier protein] reductase I: 131219585, 131222390. Alternatively: Tetradecanoyl-[acp] + NADP+ <=> trans-Tetradec-2-enoyl-[acp] + NADPH + H+ (R04967, EC 1.3.1.10, 1.3.1.-). Catalysed by enoyl-[acyl-carrier protein] reductase I: 131219585, 131222390; mitochondrial enoyl-[acyl-carrier protein] reductase / trans-2-enoyl-CoA reductase: 131228545.
Step 25: Tetradecanoyl-[acp] + Malonyl-[acyl-carrier protein] => 3-Oxohexadecanoyl-[acp]. Tetradecanoyl-[acp] + Malonyl-[acyl-carrier protein] <=> 3-Oxohexadecanoyl-[acp] + CO2 + Acyl-carrier protein (R04968, EC 2.3.1.179). Catalysed by 3-oxoacyl-[acyl-carrier-protein] synthase II: 131250941, 131251802, 131252736, 131252738, 131228034, 131241184, 131245209.
Step 26: 3-Oxohexadecanoyl-[acp] <=> (3R)-3-Hydroxypalmitoyl-[acyl-carrier protein]. (3R)-3-Hydroxypalmitoyl-[acyl-carrier protein] + NADP+ <=> 3-Oxohexadecanoyl-[acp] + NADPH + H+ (R04543, EC 1.1.1.100). Catalysed by 3-oxoacyl-[acyl-carrier protein] reductase: 131249258, 131249259, 131227530, 131227583, 131229470, 131232905, 131246272.
Step 27: (3R)-3-Hydroxypalmitoyl-[acyl-carrier protein] <=> trans-Hexadec-2-enoyl-[acp]. (3R)-3-Hydroxypalmitoyl-[acyl-carrier protein] <=> trans-Hexadec-2-enoyl-[acp] + H2O (R04544, EC 4.2.1.59). Catalysed by 3-hydroxyacyl-[acyl-carrier-protein] dehydratase: 131242213, 131242896.
Step 28: trans-Hexadec-2-enoyl-[acp] <=> Hexadecanoyl-[acp]. Hexadecanoyl-[acp] + NAD+ <=> trans-Hexadec-2-enoyl-[acp] + NADH + H+ (R04969, EC 1.3.1.9). Catalysed by enoyl-[acyl-carrier protein] reductase I: 131219585, 131222390. Alternatively: Hexadecanoyl-[acp] + NADP+ <=> trans-Hexadec-2-enoyl-[acp] + NADPH + H+ (R04970, EC 1.3.1.10, 1.3.1.-). Catalysed by enoyl-[acyl-carrier protein] reductase I: 131219585, 131222390; mitochondrial enoyl-[acyl-carrier protein] reductase / trans-2-enoyl-CoA reductase: 131228545.

Fatty acid biosynthesis, initiation (module M00082, complete in this genome):
Step 1: Acetyl-CoA <=> Malonyl-CoA. ATP + Acetyl-CoA + HCO3- <=> ADP + Orthophosphate + Malonyl-CoA (R00742, EC 6.4.1.2). Catalysed by acetyl-CoA carboxylase, biotin carboxylase subunit: 131256597; acetyl-CoA carboxylase carboxyl transferase subunit alpha: 131224653, 131243931, 131243932; acetyl-CoA carboxylase carboxyl transferase subunit beta: accD (18128599); acetyl-CoA carboxylase biotin carboxyl carrier protein: 131239746, 131229885; acetyl-CoA carboxylase / biotin carboxylase 1: 131242208, 131232846.
Step 2: Malonyl-CoA => Malonyl-[acyl-carrier protein]. Malonyl-CoA + Acyl-carrier protein <=> CoA + Malonyl-[acyl-carrier protein] (R01626, EC 2.3.1.39). Catalysed by [acyl-carrier-protein] S-malonyltransferase: 131243616.
Step 3: From the substrate of step 1: Acetyl-CoA => Acetyl-[acyl-carrier protein]. Reaction R01624. No gene is listed for this step.
Step 4: Acetyl-[acyl-carrier protein] + Malonyl-[acyl-carrier protein] => Acetoacetyl-[acp]. Reaction R04355 (131250941, 131251802, 131252736, 131252738, 131228034, 131241184, 131245209), as in step 1 of module M00083.
Alternative to steps 3-4: Acetyl-CoA + Malonyl-[acyl-carrier protein] => Acetoacetyl-[acp]. Acetyl-CoA + Malonyl-[acyl-carrier protein] <=> Acetoacetyl-[acp] + CoA + CO2 (R10707, EC 2.3.1.180). Catalysed by 3-oxoacyl-[acyl-carrier-protein] synthase III: 131246730.

Further reactions:
Hexadecanoic acid => Palmitoyl-CoA. ATP + Hexadecanoic acid + CoA <=> AMP + Palmitoyl-CoA + Diphosphate (R01280, EC 6.2.1.3). Catalysed by long-chain-fatty-acid---CoA ligase: 131249564, 131239626, 131226002, 131255843, 131241235, 131231716, 131231853, 131245157, 131218575, 131234392.
Acyl-[acyl-carrier protein] + Malonyl-[acyl-carrier protein] => 3-Oxoacyl-[acyl-carrier protein]. Acyl-[acyl-carrier protein] + Malonyl-[acyl-carrier protein] <=> 3-Oxoacyl-[acyl-carrier protein] + CO2 + Acyl-carrier protein (R02768, EC 2.3.1.179). Catalysed by 3-oxoacyl-[acyl-carrier-protein] synthase II: 131250941, 131251802, 131252736, 131252738, 131228034, 131241184, 131245209.
3-Oxoacyl-[acyl-carrier protein] <=> (3R)-3-Hydroxyacyl-[acyl-carrier protein]. (3R)-3-Hydroxyacyl-[acyl-carrier protein] + NADP+ <=> 3-Oxoacyl-[acyl-carrier protein] + NADPH + H+ (R02767, EC 1.1.1.100). Catalysed by 3-oxoacyl-[acyl-carrier protein] reductase: 131249258, 131249259, 131227530, 131227583, 131229470, 131232905, 131246272.
(3R)-3-Hydroxyacyl-[acyl-carrier protein] <=> trans-2,3-Dehydroacyl-[acyl-carrier protein]. (3R)-3-Hydroxyacyl-[acyl-carrier protein] <=> trans-2,3-Dehydroacyl-[acyl-carrier protein] + H2O (R10208, EC 4.2.1.59). Catalysed by 3-hydroxyacyl-[acyl-carrier-protein] dehydratase: 131242213, 131242896.
trans-2,3-Dehydroacyl-[acyl-carrier protein] <=> Acyl-[acyl-carrier protein]. Acyl-[acyl-carrier protein] + NAD+ <=> trans-2,3-Dehydroacyl-[acyl-carrier protein] + NADH + H+ (R01403, EC 1.3.1.9). Catalysed by enoyl-[acyl-carrier protein] reductase I: 131219585, 131222390.
trans-2,3-Dehydroacyl-[acyl-carrier protein] <=> Acyl-[acyl-carrier protein]. Acyl-[acyl-carrier protein] + NADP+ <=> trans-2,3-Dehydroacyl-[acyl-carrier protein] + NADPH + H+ (R01404, EC 1.3.1.10, 1.3.1.-). Catalysed by enoyl-[acyl-carrier protein] reductase I: 131219585, 131222390; mitochondrial enoyl-[acyl-carrier protein] reductase / trans-2-enoyl-CoA reductase: 131228545.
Hexadecanoyl-[acp] + Malonyl-[acyl-carrier protein] => 3-Oxostearoyl-[acp]. Hexadecanoyl-[acp] + Malonyl-[acyl-carrier protein] <=> 3-Oxostearoyl-[acp] + Acyl-carrier protein + CO2 (R07762, EC 2.3.1.179). Catalysed by 3-oxoacyl-[acyl-carrier-protein] synthase II: 131250941, 131251802, 131252736, 131252738, 131228034, 131241184, 131245209.
3-Oxostearoyl-[acp] <=> (3R)-3-Hydroxyoctadecanoyl-[acyl-carrier protein]. 3-Oxostearoyl-[acp] + NADPH + H+ <=> (3R)-3-Hydroxyoctadecanoyl-[acyl-carrier protein] + NADP+ (R07763, EC 1.1.1.100). Catalysed by 3-oxoacyl-[acyl-carrier protein] reductase: 131249258, 131249259, 131227530, 131227583, 131229470, 131232905, 131246272.
(3R)-3-Hydroxyoctadecanoyl-[acyl-carrier protein] <=> (2E)-Octadecenoyl-[acp]. (3R)-3-Hydroxyoctadecanoyl-[acyl-carrier protein] <=> (2E)-Octadecenoyl-[acp] + H2O (R07764, EC 2.3.1.-, 4.2.1.-). Catalysed by 3-hydroxyacyl-[acyl-carrier-protein] dehydratase: 131242213, 131242896.
(2E)-Octadecenoyl-[acp] <=> Octadecanoyl-[acyl-carrier protein]. (2E)-Octadecenoyl-[acp] + NADH + H+ <=> Octadecanoyl-[acyl-carrier protein] + NAD+ (R07765, EC 1.3.1.9). Catalysed by enoyl-[acyl-carrier protein] reductase I: 131219585, 131222390.
Octadecanoyl-[acyl-carrier protein] => Oleoyl-[acyl-carrier protein]. Octadecanoyl-[acyl-carrier protein] + 2 Reduced ferredoxin + Oxygen + 2 H+ <=> Oleoyl-[acyl-carrier protein] + 2 Oxidized ferredoxin + 2 H2O (R03370, EC 1.14.19.2). Catalysed by acyl-[acyl-carrier protein] desaturase: 131236515, 131236516, 131237461, 131237463, 131224143, 131240191, 131246412.
Oleoyl-[acyl-carrier protein] => (9Z)-Octadecenoic acid. Oleoyl-[acyl-carrier protein] + H2O <=> Acyl-carrier protein + (9Z)-Octadecenoic acid (R02814, EC 3.1.2.14). Catalysed by fatty acyl-ACP thioesterase A: 131239540.
Octadecanoyl-[acyl-carrier protein] => Octadecanoic acid. Octadecanoyl-[acyl-carrier protein] + H2O <=> Acyl-carrier protein + Octadecanoic acid (R08163, EC 3.1.2.14). Catalysed by fatty acyl-ACP thioesterase A: 131239540.
Octanoyl-[acp] => Octanoic acid. Octanoyl-[acp] + H2O <=> Acyl-carrier protein + Octanoic acid (R08157, EC 3.1.2.21). Catalysed by fatty acyl-ACP thioesterase B: 131239447, 131255145.
Decanoyl-[acp] => Decanoic acid. Decanoyl-[acp] + H2O <=> Acyl-carrier protein + Decanoic acid (R08158, EC 3.1.2.21). Catalysed by fatty acyl-ACP thioesterase B: 131239447, 131255145.
Dodecanoyl-[acyl-carrier protein] => Dodecanoic acid. Dodecanoyl-[acyl-carrier protein] + H2O <=> Acyl-carrier protein + Dodecanoic acid (R04014, EC 3.1.2.14, 3.1.2.21). Catalysed by fatty acyl-ACP thioesterase B: 131239447, 131255145.
Tetradecanoyl-[acp] => Tetradecanoic acid. Tetradecanoyl-[acp] + H2O <=> Acyl-carrier protein + Tetradecanoic acid (R08159, EC 3.1.2.14). Catalysed by fatty acyl-ACP thioesterase B: 131239447, 131255145.
Hexadecanoyl-[acp] => Hexadecanoic acid. Hexadecanoyl-[acp] + H2O <=> Acyl-carrier protein + Hexadecanoic acid (R01706, EC 3.1.2.14). Catalysed by fatty acyl-ACP thioesterase B: 131239447, 131255145.
Hexadecanoyl-[acp] => Hexadecenoyl-[acyl-carrier protein]. Hexadecanoyl-[acp] + 2 Reduced ferredoxin + Oxygen + 2 H+ <=> Hexadecenoyl-[acyl-carrier protein] + 2 Oxidized ferredoxin + 2 H2O (R08161, EC 1.14.19.2). Catalysed by acyl-[acyl-carrier protein] desaturase: 131236515, 131236516, 131237461, 131237463, 131224143, 131240191, 131246412.
Hexadecenoyl-[acyl-carrier protein] => (9Z)-Hexadecenoic acid. Hexadecenoyl-[acyl-carrier protein] + H2O <=> Acyl-carrier protein + (9Z)-Hexadecenoic acid (R08162, EC 3.1.2.14). Catalysed by fatty acyl-ACP thioesterase A: 131239540.
Long-chain fatty acid => Long-chain acyl-CoA. ATP + Long-chain fatty acid + CoA <=> AMP + Diphosphate + Long-chain acyl-CoA (R00390, EC 6.2.1.3). Catalysed by long-chain-fatty-acid---CoA ligase: 131249564, 131239626, 131226002, 131255843, 131241235, 131231716, 131231853, 131245157, 131218575, 131234392.
Malonate => Malonyl-CoA. ATP + Malonate + CoA <=> AMP + Diphosphate + Malonyl-CoA (R12300, EC 6.2.1.76, 6.2.1.-). Catalysed by malonyl-CoA/methylmalonyl-CoA synthetase: 131257366.
Long-chain acyl-[acyl-carrier protein] => Long-chain fatty acid. Long-chain acyl-[acyl-carrier protein] + H2O <=> Acyl-carrier protein + Long-chain fatty acid (R12329, EC 3.1.2.14, 3.1.2.21). Catalysed by fatty acyl-ACP thioesterase B: 131239447, 131255145; fatty acyl-ACP thioesterase A: 131239540.

Other genes on the map:
131219454: acyl carrier protein 3, mitochondrial isoform X1 [K03955]
131254745: acyl carrier protein 2, mitochondrial-like [K03955]
131227108: acyl carrier protein 1, mitochondrial [K03955]

Modules complete in this genome:
beta-Oxidation, acyl-CoA synthesis (M00086)
Fatty acid biosynthesis, initiation (M00082)
Fatty acid biosynthesis, elongation (M00083)
